Generation of precursor metabolites and energy

Organism: Glycine soja
Source: Plant Reactome R-GSO-2961031; GO: generation of precursor metabolites and energy (GO:0006091)

Inferred computationally, by protein orthology, from the curated rice pathway; names of forms and residue numbers follow that pathway's proteins.

Parent pathway: Metabolism and regulation
Child pathways:
- Mitochondrial pyruvate metabolism
- TCA cycle (plant)

Members (sub-pathways included) (36): LOC114366896, LOC114368701, LOC114371911, LOC114371938, LOC114372541, LOC114372894, LOC114377004, LOC114377376, LOC114378704, LOC114378710, LOC114379829, LOC114381046, LOC114382284, LOC114382456, LOC114382477, LOC114382998, LOC114384874, LOC114385374, LOC114385729, LOC114390696, LOC114390725, LOC114390835, LOC114392256, LOC114394531, LOC114396595, LOC114400248, LOC114401438, LOC114402408, LOC114405779, LOC114406445, LOC114416798, LOC114418473, LOC114419499, LOC114419928, LOC114420644, LOC114422019